CMP-3-deoxy-D-manno-octulosonate biosynthesis in Iningainema tapete BLCC-T55

Class: Nucleotide-sugar biosynthesis. Proteins placed by automatic annotation (unreviewed entries).

Sub-pathway: CMP-3-deoxy-D-manno-octulosonate from 3-deoxy-D-manno-octulosonate and CTP
Step 1 of 1: 3-deoxy-manno-octulosonate cytidylyltransferase (EC 2.7.7.38). Genes: kdsB (ICL16_36180, A0A8J7C8X3)
  3-deoxy-alpha-D-manno-oct-2-ulosonate + CTP = CMP-3-deoxy-beta-D-manno-octulosonate + diphosphate [RHEA:23448]
